Galactose metabolism - Streptomyces leeuwenhoekii
KEGG pathway sle00052
Organism: Streptomyces leeuwenhoekii (Prokaryotes > Bacteria > Actinomycetota > Streptomyces)
Projected from a reference pathway through KEGG orthologs, so not all of it need apply to this organism.
Class: Metabolism > Carbohydrate metabolism

Galactose degradation, Leloir pathway, galactose => alpha-D-glucose-1P (module M00632, complete in this genome):
Step 1: D-Galactose <=> alpha-D-Galactose (R10619, EC 5.1.3.3). Catalysed by aldose 1-epimerase: sle_33830, sle_47920, sle_48070.
Step 2: alpha-D-Galactose => alpha-D-Galactose 1-phosphate. ATP + alpha-D-Galactose <=> ADP + alpha-D-Galactose 1-phosphate (R01092, EC 2.7.1.6). Catalysed by galactokinase: sle_41450.
Step 3: alpha-D-Galactose 1-phosphate + UDP-glucose <=> UDP-alpha-D-galactose + D-Glucose 1-phosphate. UDP-glucose + alpha-D-Galactose 1-phosphate <=> D-Glucose 1-phosphate + UDP-alpha-D-galactose (R00955, EC 2.7.7.12). Catalysed by UDPglucose--hexose-1-phosphate uridylyltransferase: sle_41430.
Step 4: UDP-alpha-D-galactose <=> UDP-glucose. UDP-glucose <=> UDP-alpha-D-galactose (R00291, EC 5.1.3.2). Catalysed by UDP-glucose 4-epimerase: sle_41440, sle_31670, sle_46460.

Further reactions:
- D-Galactonate => 2-Dehydro-3-deoxy-D-galactonate. D-Galactonate <=> 2-Dehydro-3-deoxy-D-galactonate + H2O (R03033, EC 4.2.1.6). Catalysed by galactonate dehydratase: sle_47980.
- D-Tagatose 6-phosphate <=> D-Tagatose 1,6-bisphosphate. D-Tagatose 6-phosphate + ATP <=> D-Tagatose 1,6-bisphosphate + ADP (R03236, EC 2.7.1.11, 2.7.1.144). Catalysed by tagatose 6-phosphate kinase: sle_39030; ATP-dependent phosphofructokinase / diphosphate-dependent phosphofructokinase: sle_58830, sle_22320.
- Lactose => alpha-D-Glucose + D-Galactose. Lactose + H2O <=> alpha-D-Glucose + D-Galactose (R01678, EC 3.2.1.23). Catalysed by beta-galactosidase: sle_05330, sle_13330.
- alpha-D-Glucose <=> alpha-D-Glucose 6-phosphate. ATP + alpha-D-Glucose <=> ADP + alpha-D-Glucose 6-phosphate (R01786, EC 2.7.1.2). Catalysed by glucokinase: sle_50130, sle_60310, sle_39050, sle_14200, sle_13980.
- Galactan => D-Galactose. Galactan + H2O <=> D-Galactose + Galactan (R01105, EC 3.2.1.23). Catalysed by beta-galactosidase: sle_05330, sle_13330; beta-galactosidase: sle_11410, sle_63060, sle_19930, sle_63190.
- alpha-D-Galactosyl-(1->3)-1D-myo-inositol <=> D-Galactose + myo-Inositol. alpha-D-Galactosyl-(1->3)-1D-myo-inositol + H2O <=> myo-Inositol + D-Galactose (R01194, EC 3.2.1.22). Catalysed by alpha-galactosidase: sle_10440, sle_08850.
- Raffinose => Sucrose. Raffinose + H2O <=> D-Galactose + Sucrose (R01103, EC 3.2.1.22). Catalysed by alpha-galactosidase: sle_10440, sle_08850.
- Sucrose => D-Glucose + D-Fructose. Sucrose + H2O <=> D-Fructose + D-Glucose (R00801, EC 3.2.1.20). Catalysed by alpha-glucosidase: sle_49300, sle_57030, sle_34750.
- Melibiose => D-Galactose + D-Glucose. Melibiose + H2O <=> D-Galactose + D-Glucose (R01101, EC 3.2.1.22). Catalysed by alpha-galactosidase: sle_10440, sle_08850.
- Stachyose => D-Galactose + Raffinose. Stachyose + H2O <=> Raffinose + D-Galactose (R03634, EC 3.2.1.22). Catalysed by alpha-galactosidase: sle_10440, sle_08850.
- D-Gal alpha 1->6D-Gal alpha 1->6D-Glucose => Melibiose + D-Galactose. D-Gal alpha 1->6D-Gal alpha 1->6D-Glucose + H2O <=> D-Galactose + Melibiose (R05549, EC 3.2.1.22). Catalysed by alpha-galactosidase: sle_10440, sle_08850.
- D-Glucose 1-phosphate <=> UDP-glucose. UTP + D-Glucose 1-phosphate <=> Diphosphate + UDP-glucose (R00289, EC 2.7.7.9). Catalysed by UTP--glucose-1-phosphate uridylyltransferase: sle_41020.
- D-Glucose 1-phosphate <=> alpha-D-Glucose 6-phosphate (R00959, EC 5.4.2.2). Catalysed by phosphoglucomutase: sle_66460.
- 3-beta-D-Galactosyl-sn-glycerol <=> Glycerol + D-Galactose. 3-beta-D-Galactosyl-sn-glycerol + H2O <=> D-Galactose + Glycerol (R01104, EC 3.2.1.22). Catalysed by alpha-galactosidase: sle_10440, sle_08850.
- Epimelibiose <=> D-Mannose + D-Galactose. Epimelibiose + H2O <=> D-Mannose + D-Galactose (R01329, EC 3.2.1.22). Catalysed by alpha-galactosidase: sle_10440, sle_08850.
- Melibiitol <=> D-Sorbitol + D-Galactose. Melibiitol + H2O <=> D-Sorbitol + D-Galactose (R02926, EC 3.2.1.22). Catalysed by alpha-galactosidase: sle_10440, sle_08850.

Modules complete in this genome:
- Galactose degradation, Leloir pathway, galactose => alpha-D-glucose-1P (M00632)
- UDP-Gal biosynthesis, Gal => UDP-Gal (M00554)
